# Lipid metabolism > fatty acid biosynthesis > endoplasmic reticulum-localized fatty acid elongase (FAE) system > fatty acid elongation complex > condensing enzyme activities > 3-ketoacyl-CoA synthase (KCS)

Organism: Beta vulgaris
Source: MapMan bin assignment (PLAZA 5.0)

Genes assigned to this bin (19):
EL10Ac6g14414, EL10Ac2g02572, EL10Ac3g05761, EL10Ac1g01613, EL10Ac6g13309, EL10Ac2g03604, EL10Ac1g01726, EL10Ac6g13856, EL10Ac9g21718, EL10Ac7g15943, EL10Ac2g04569, EL10Ac6g13226, EL10Ac2g02455, EL10Ac8g18578, EL10Ac2g04583, EL10Ac1g00197, EL10Ac2g03476, EL10Ac7g17036, EL10Ac6g13851

Identifier: 5.1.6.1.4.1
Parent bin: Lipid metabolism > fatty acid biosynthesis > endoplasmic reticulum-localized fatty acid elongase (FAE) system > fatty acid elongation complex > condensing enzyme activities
